Solute transport > carrier-mediated transport > CDF superfamily > CDF family > zinc cation transporter (Zn-CDF)
Beta vulgaris, MapMan bin assignment (PLAZA 5.0)

Identifier: 24.2.9.2.3
Parent bin: Solute transport > carrier-mediated transport > CDF superfamily > CDF family

Genes assigned to this bin (4):
EL10Ac1g00182 EL10Ac3g05120 EL10Ac3g06910 EL10Ac7g16084
